Type IV secretion system in Candidatus Kaiserbacteria bacterium

Genome GCA_017134395.1 (Other_Bacteria); 2 of 18 orthologous groups present.

- VirB4, Type IV secretion system ATPase VirB4 (COG3451): JXR01_02670 (QSH39186.1, 619 aa)
- VirD4, Type IV secretion/DNA transfer system ATPase VirD4/TraG/TraD (COG3505): JXR01_01910 (QSH39048.1, 578 aa), JXR01_03150 (QSH39275.1, 986 aa)
Not found in this genome: VirB1 (COG6031), VirB2 (COG3838), VirB3 (COG3702), VirB5 (COG6032), VirB6 (COG3704), VirB7 (COG6033), VirB8 (COG3736), VirB9 (COG3504), VirB10 (COG2948), VirB11 (COG0630), VirD2 (COG3843), VirJ (COG3946), TraF (COG4959), TrbD (COG5268), TrbF (COG3701), TrbL (COG3846)
